Pathway: Base excision repair - Borrelia sp. HM
KEGG pathway boq03410
Organism: Borrelia sp. HM (Prokaryotes > Bacteria > Spirochaetota > Borrelia)
The steps and any description are KEGG's general ones. This genome's genes are matched to them by orthology.
Class: Genetic Information Processing > Replication and repair

Genes
  nth (BKFM_00748): Endonuclease III [K10773; EC 3.2.2.-, 4.2.99.18]
  ung (BKFM_00059): Uracil-DNA glycosylase [K03648; EC 3.2.2.27]
  mpg (BKFM_00422): 3-methyladenine DNA glycosylase [K03652; EC 3.2.2.21]
  BKFM_00021: hypothetical protein [K21929; EC 3.2.2.27]
  exoA (BKFM_00529): Exodeoxyribonuclease [K01142; EC 3.1.11.2]
  polA (BKFM_00548): DNA polymerase I [K02335; EC 2.7.7.7]
  recJ (BKFM_00258): single-stranded-DNA-specific exonuclease RecJ [K07462; EC 3.1.-.-]
  ligA (BKFM_00552): DNA ligase [K01972; EC 6.5.1.2]
